Target: R3hcc1
Organism: Rattus norvegicus (translated from human by orthology)
Identifier: F1LZB0

Regulation collected from pathway and interaction resources:
- A0A0G2JSI8 regulates transcription of R3hcc1 [HTRIdb; PMID 20610535]